Pcsk7
Organism: Mus musculus (translated from human by orthology)
Modification: phosphorylation
Evidence: text mining, prediction, high-throughput screens or automatic expansion of pathway diagrams; not curated as such by hand; the effect may be indirect
Protein name: Proprotein convertase subtilisin/kexin type 7

Proteins and sites reported downstream:
Gja1: Ser368 [REACH, Sparser; PMID 23973256]
Irs1: Ser302 [REACH; PMID 21447485]
Nos1: Ser847 [REACH; PMID 28235709]
Ntrk1: Tyr499 [REACH; PMID 23772401]
Stat1: Ser727 [Sparser; PMID 28262979]